L-serine biosynthesis in Rhabdornis inornatus

Class: Amino-acid biosynthesis. Proteins placed by automatic annotation (unreviewed entries).

Sub-pathway: L-serine from 3-phospho-D-glycerate
Step 1 of 3: phosphoglycerate dehydrogenase (EC 1.1.1.95). Genes: Phgdh (RHAINO_R11210, A0A7K9LPV1)
  (2R)-3-phosphoglycerate + NAD(+) = 3-phosphooxypyruvate + NADH + H(+) [RHEA:12641]
Step 2 of 3: phosphoserine transaminase (EC 2.6.1.52). Genes: Psat1 (RHAINO_R13483, A0A7K9LQS3)
  O-phospho-L-serine + 2-oxoglutarate = 3-phosphooxypyruvate + L-glutamate [RHEA:14329]
Step 3 of 3: phosphoserine phosphatase (EC 3.1.3.3). Genes: Psph (RHAINO_R09905, A0A7K9KLH2)
  O-phospho-L-serine + H2O = L-serine + phosphate [RHEA:21208]
  O-phospho-D-serine + H2O = D-serine + phosphate [RHEA:24873]
